Organism: Pacificibacter maritimus. Proteins placed by automatic annotation (unreviewed entries).

Sub-pathway: D-ribose 5-phosphate from beta-D-ribopyranose
Step 2 of 2: ribokinase (EC 2.7.1.15). Genes: rbsK (EDD53_2928, A0A3N4U4Q6), rbsK (EDD53_2465, A0A3N4U8N0)
  D-ribose + ATP = D-ribose 5-phosphate + ADP + H(+) [RHEA:13697]

Pathway: D-ribose degradation (carbohydrate metabolism) in Pacificibacter maritimus.
